Nucleotide salvage pathway in Haemophilus influenzae 477
Subsystem of AGORA2 Haemophilus influenzae 477, a genome-scale metabolic model of Haemophilus influenzae 477, version 2.01. It holds 4 reactions and 6 genes.
Reactions are grouped by the subsystem they have in other AGORA2 strains.

reaction | equation | compartment | EC | gene rule | PMID
Adenine Phosphoribosyltransferase | Adenine + 5-Phospho-alpha-D-ribose 1-diphosphate => AMP + Diphosphate | cytoplasm | 2.4.2.7, 2.4.2.8 | Haemophilus_influenzae_477__.RAST.CDS.432 | -
Guanine Phosphoribosyltransferase | Guanine + 5-Phospho-alpha-D-ribose 1-diphosphate => GMP + Diphosphate | cytoplasm | 2.4.2.22, 2.4.2.7, 2.4.2.8 | Haemophilus_influenzae_477__.RAST.CDS.596 or Haemophilus_influenzae_477__.RAST.CDS.1766 or Haemophilus_influenzae_477__.RAST.CDS.1750 | -
Hypoxanthine Phosphoribosyltransferase (Hypoxanthine) | Hypoxanthine + 5-Phospho-alpha-D-ribose 1-diphosphate => IMP + Diphosphate | cytoplasm | 2.4.2.8 | Haemophilus_influenzae_477__.RAST.CDS.596 | -
uracil phosphoribosyltransferase | 5-Phospho-alpha-D-ribose 1-diphosphate + uracil => Diphosphate + UMP | cytoplasm | 2.4.2.9 | Haemophilus_influenzae_477__.RAST.CDS.1559 and (Haemophilus_influenzae_477__.RAST.CDS.1559 or Haemophilus_influenzae_477__.RAST.CDS.434) | -

Genes: Haemophilus_influenzae_477__.RAST.CDS.432, Haemophilus_influenzae_477__.RAST.CDS.596, Haemophilus_influenzae_477__.RAST.CDS.1766, Haemophilus_influenzae_477__.RAST.CDS.1750, Haemophilus_influenzae_477__.RAST.CDS.1559, Haemophilus_influenzae_477__.RAST.CDS.434